Ribosome 30S subunit in Carboxydocella thermautotrophica 41

Genome GCA_003054495.1 (Clostridia); 21 of 21 orthologous groups present.

- RpsA, Ribosomal protein S1 (COG0539): CTH_1237 (AVX30828.1, 642 aa)
- RpsB, Ribosomal protein S2 (COG0052): CTH_1579 (AVX31158.1, 232 aa)
- RpsC, Ribosomal protein S3 (COG0092): CTH_2668 (AVX32205.1, 225 aa)
- RpsD, Ribosomal protein S4 or related protein (COG0522): CTH_2648 (AVX32185.1, 208 aa)
- RpsE, Ribosomal protein S5 (COG0098): CTH_2657 (AVX32194.1, 169 aa)
- RpsF, Ribosomal protein S6 (COG0360): CTH_2747 (AVX32271.1, 95 aa)
- RpsG, Ribosomal protein S7 (COG0049): CTH_2678 (AVX32215.1, 157 aa)
- RpsH, Ribosomal protein S8 (COG0096): CTH_2660 (AVX32197.1, 132 aa)
- RpsI, Ribosomal protein S9 (COG0103): CTH_2643 (AVX32180.1, 132 aa)
- RpsJ, Ribosomal protein S10 (COG0051): CTH_2675 (AVX32212.1, 102 aa)
- RpsK, Ribosomal protein S11 (COG0100): CTH_2649 (AVX32186.1, 129 aa)
- RpsL, Ribosomal protein S12 (COG0048): CTH_2679 (AVX32216.1, 126 aa)
- RpsM, Ribosomal protein S13 (COG0099): CTH_2650 (AVX32187.1, 122 aa)
- RpsN, Ribosomal protein S14 (COG0199): CTH_2661 (AVX32198.1, 61 aa)
- RpsO, Ribosomal protein S15P/S13E (COG0184): CTH_1554 (AVX31133.1, 89 aa)
- RpsP, Ribosomal protein S16 (COG0228): CTH_1314 (AVX30904.1, 81 aa)
- RpsQ, Ribosomal protein S17 (COG0186): CTH_2665 (AVX32202.1, 86 aa)
- RpsR, Ribosomal protein S18 (COG0238): CTH_2745 (AVX32269.1, 75 aa)
- RpsS, Ribosomal protein S19 (COG0185): CTH_2670 (AVX32207.1, 92 aa)
- RpsT, Ribosomal protein S20 (COG0268): CTH_0806 (AVX30406.1, 88 aa)
- RpsU, Ribosomal protein S21 (COG0828): CTH_0828 (AVX30428.1, 58 aa)
